MapMan bin: External stimuli response > virus > tobamovirus multiplication > small GTPase (ARL8)
Species: Setaria italica
Database: MapMan bin assignment (PLAZA 5.0)
Identifier: 26.11.2.4
Parent bin: External stimuli response > virus > tobamovirus multiplication

Genes assigned to this bin (2):
- Seita.1G309400
- Seita.9G502200
